Pathway: Pentose phosphate pathway - Candidatus Lokiarchaeum ossiferum
KEGG pathway lob00030
Organism: Candidatus Lokiarchaeum ossiferum (Prokaryotes > Archaea > Promethearchaeota > Lokiarchaeum)
Projected from a reference pathway through KEGG orthologs, so not all of it need apply to this organism.
Class: Metabolism > Carbohydrate metabolism

[Formaldehyde assimilation, ribulose monophosphate pathway (module M00345, partly present)]
1. D-Ribulose 5-phosphate + Formaldehyde <=> D-arabino-Hex-3-ulose 6-phosphate (R05338, EC 4.1.2.43). Catalysed by bifunctional enzyme Fae/Hps: NEF87_001004.
2. D-arabino-Hex-3-ulose 6-phosphate <=> D-Fructose 6-phosphate. Reaction R05339. No gene is listed for this step.
3. D-Fructose 6-phosphate => D-Fructose 1,6-bisphosphate. ATP + D-Fructose 6-phosphate <=> ADP + D-Fructose 1,6-bisphosphate (R00756, EC 2.7.1.11). Catalysed by ATP-dependent phosphofructokinase / diphosphate-dependent phosphofructokinase: NEF87_002428.
4. D-Fructose 1,6-bisphosphate <=> D-Glyceraldehyde 3-phosphate. D-Fructose 1,6-bisphosphate <=> Glycerone phosphate + D-Glyceraldehyde 3-phosphate (R01068, EC 4.1.2.13). Catalysed by fructose-bisphosphate aldolase, class II: NEF87_000622.

[Further reactions]
D-Ribulose 5-phosphate <=> D-Xylulose 5-phosphate (R01529, EC 5.1.3.1). Catalysed by ribulose-phosphate 3-epimerase: NEF87_004251.
Sedoheptulose 7-phosphate + D-Glyceraldehyde 3-phosphate <=> D-Erythrose 4-phosphate + D-Fructose 6-phosphate (R08575, EC 2.2.1.2). Catalysed by transaldolase: NEF87_001467.
D-Fructose 6-phosphate <=> alpha-D-Glucose 6-phosphate. alpha-D-Glucose 6-phosphate <=> D-Fructose 6-phosphate (R13199, EC 5.3.1.9). Catalysed by glucose-6-phosphate isomerase: NEF87_003874.
alpha-D-Glucose 6-phosphate <=> beta-D-Glucose 6-phosphate (R02739, EC 5.3.1.9). Catalysed by glucose-6-phosphate isomerase: NEF87_003874.
2-Dehydro-3-deoxy-6-phospho-D-gluconate <=> D-Glyceraldehyde 3-phosphate + Pyruvate (R05605, EC 4.1.2.14). Catalysed by 2-dehydro-3-deoxyphosphogluconate aldolase / (4S)-4-hydroxy-2-oxoglutarate aldolase: NEF87_003215.
D-Ribose 5-phosphate <=> 5-Phospho-alpha-D-ribose 1-diphosphate. ATP + D-Ribose 5-phosphate <=> AMP + 5-Phospho-alpha-D-ribose 1-diphosphate (R01049, EC 2.7.6.1). Catalysed by ribose-phosphate pyrophosphokinase: NEF87_004244.
D-Glyceraldehyde => D-Glycerate. D-Glyceraldehyde + H2O + Oxidized ferredoxin <=> D-Glycerate + H+ + Reduced ferredoxin (R08571, EC 1.2.7.5). Catalysed by aldehyde:ferredoxin oxidoreductase: NEF87_000933, NEF87_002215, NEF87_002296, NEF87_002403, NEF87_000081, NEF87_000184, NEF87_000744.
2-Dehydro-3-deoxy-D-gluconate => 2-Dehydro-3-deoxy-6-phospho-D-gluconate. ATP + 2-Dehydro-3-deoxy-D-gluconate <=> ADP + 2-Dehydro-3-deoxy-6-phospho-D-gluconate (R01541, EC 2.7.1.45). Catalysed by 2-dehydro-3-deoxygluconokinase: NEF87_003216.
D-Fructose 6-phosphate <=> D-Fructose 1,6-bisphosphate. Diphosphate + D-Fructose 6-phosphate <=> Orthophosphate + D-Fructose 1,6-bisphosphate (R00764, EC 2.7.1.90). Catalysed by ATP-dependent phosphofructokinase / diphosphate-dependent phosphofructokinase: NEF87_002428.
alpha-D-Glucose 6-phosphate <=> beta-D-Fructose 6-phosphate (R02740, EC 5.3.1.9). Catalysed by glucose-6-phosphate isomerase: NEF87_003874.
D-Glycerate => 2-Phospho-D-glycerate. D-Glycerate + ATP <=> 2-Phospho-D-glycerate + ADP (R08572, EC 2.7.1.165). Catalysed by glycerate 2-kinase: NEF87_003061.
D-Ribose <=> D-Ribose 5-phosphate. ATP + D-Ribose <=> ADP + D-Ribose 5-phosphate (R01051, EC 2.7.1.15). Catalysed by ribokinase: NEF87_001666, NEF87_000769.
alpha-D-Ribose 1-phosphate <=> D-Ribose 5-phosphate (R01057, EC 5.4.2.2). Catalysed by phosphomannomutase / phosphoglucomutase: NEF87_004644, NEF87_004030.
Deoxyribose <=> 2-Deoxy-D-ribose 5-phosphate. 2-Deoxy-D-ribose 5-phosphate + ADP <=> Deoxyribose + ATP (R02750, EC 2.7.1.15). Catalysed by ribokinase: NEF87_001666, NEF87_000769.
D-Ribose 1,5-bisphosphate => 5-Phospho-alpha-D-ribose 1-diphosphate. D-Ribose 1,5-bisphosphate + ATP <=> 5-Phospho-alpha-D-ribose 1-diphosphate + ADP (R06836, EC 2.7.4.23). Catalysed by ribose 1,5-bisphosphokinase: NEF87_001374.
D-Ribose 1,5-bisphosphate <=> D-Ribulose 1,5-bisphosphate (R10555, EC 5.3.1.29). Catalysed by ribose 1,5-bisphosphate isomerase: NEF87_003641.

[Other genes on the map]
NEF87_003715: Ribose-5-phosphate isomerase

[Modules complete in this genome]
PRPP biosynthesis, ribose-5P => PRPP (M00005)
Pentose bisphosphate pathway (nucleoside degradation), archaea, nucleoside/NMP => 3-PGA/glycerone phosphate (M00968)
